Organism: Anopheles aquasalis. Proteins placed by automatic annotation (unreviewed entries).

Sub-pathway: alpha-D-mannose 1-phosphate from D-fructose 6-phosphate
Step 1 of 2: mannose-6-phosphate isomerase (EC 5.3.1.8). Genes: T1E7T3
  D-mannose 6-phosphate = D-fructose 6-phosphate [RHEA:12356]

Pathway: GDP-alpha-D-mannose biosynthesis (nucleotide-sugar biosynthesis) in Anopheles aquasalis.
